A KEGG organism pathway
Organism: Erythrobacter sp. THAF29 (Prokaryotes > Bacteria > Alphaproteobacteria > Erythrobacter)
Projected from a reference pathway through KEGG orthologs, so not all of it need apply to this organism.

[Reactions]
* L-Asparaginyl-tRNA(Asn) => L-Aspartyl-tRNA(Asn). L-Asparaginyl-tRNA(Asn) + L-Glutamate + Orthophosphate + ADP <=> L-Aspartyl-tRNA(Asn) + L-Glutamine + ATP + H2O (R04212, EC 6.3.5.6). Catalysed by aspartyl-tRNA(Asn)/glutamyl-tRNA(Gln) amidotransferase subunit A: gatA1 (FIU90_05515); aspartyl-tRNA(Asn)/glutamyl-tRNA(Gln) amidotransferase subunit B: gatB (FIU90_05525); aspartyl-tRNA(Asn)/glutamyl-tRNA(Gln) amidotransferase subunit C: gatC (FIU90_05510).
* Glutaminyl-tRNA => L-Glutamyl-tRNA(Gln). Glutaminyl-tRNA + L-Glutamate + Orthophosphate + ADP <=> L-Glutamyl-tRNA(Gln) + L-Glutamine + ATP + H2O (R03905, EC 6.3.5.7). Catalysed by aspartyl-tRNA(Asn)/glutamyl-tRNA(Gln) amidotransferase subunit A: gatA1; aspartyl-tRNA(Asn)/glutamyl-tRNA(Gln) amidotransferase subunit B: gatB; aspartyl-tRNA(Asn)/glutamyl-tRNA(Gln) amidotransferase subunit C: gatC.
* L-Glutamate => L-Glutamyl-tRNA(Glu). tRNA(Glu) + L-Glutamate + ATP <=> L-Glutamyl-tRNA(Glu) + Diphosphate + AMP (R05578, EC 6.1.1.17). Catalysed by glutamyl-tRNA synthetase: gltX1 (FIU90_00755), gltX3 (FIU90_10540).

[Other genes on the map]
* FIU90_04805: tRNA-Ala [K14218]
* FIU90_11430: tRNA-Ala [K14218]
* FIU90_02755: tRNA-Arg [K14219]
* FIU90_08935: tRNA-Arg [K14219]
* FIU90_10445: tRNA-Arg [K14219]
* FIU90_13665: tRNA-Arg [K14219]
* FIU90_09095: tRNA-Asn [K14220]
* FIU90_09185: tRNA-Asp [K14221]
* FIU90_15115: tRNA-Cys [K14222]
* FIU90_12275: tRNA-Gln [K14223]
* FIU90_15250: tRNA-Gln [K14223]
* FIU90_09425: tRNA-Glu [K14224]
* FIU90_01475: tRNA-Gly [K14225]
* FIU90_03805: tRNA-Gly [K14225]
* FIU90_14860: tRNA-Gly [K14225]
* FIU90_07885: tRNA-His [K14226]
* FIU90_04800: tRNA-Ile [K14227]
* FIU90_00540: tRNA-Ser [K14228]
* FIU90_02940: tRNA-Leu [K14228]
* FIU90_04130: tRNA-Leu [K14228]
* FIU90_05280: tRNA-Leu [K14228]
* FIU90_09280: tRNA-Leu [K14228]
* FIU90_04290: tRNA-Lys [K14229]
* FIU90_09770: tRNA-Lys [K14229]
* FIU90_04820: tRNA-Met [K14230]
* FIU90_07420: tRNA-Met [K14230]
* FIU90_08050: tRNA-Met [K14230]
* FIU90_06595: tRNA-Phe [K14231]
* FIU90_07415: tRNA-Pro [K14232]
* FIU90_07495: tRNA-Pro [K14232]
* FIU90_09160: tRNA-Pro [K14232]
* FIU90_04675: tRNA-Ser [K14233]
* FIU90_10240: tRNA-Ser [K14233]
* FIU90_13365: tRNA-Ser [K14233]
* FIU90_14390: tRNA-Ser [K14233]
* FIU90_01790: tRNA-Thr [K14234]
* FIU90_06050: tRNA-Thr [K14234]
* FIU90_15110: tRNA-Thr [K14234]
* FIU90_04400: tRNA-Trp [K14235]
* FIU90_07645: tRNA-Tyr [K14236]
* FIU90_05205: tRNA-Val [K14237]
* FIU90_06155: tRNA-Val [K14237]
* FIU90_11650: tRNA-Val [K14237]

The pathway described above: Aminoacyl-tRNA biosynthesis - Erythrobacter sp. THAF29
KEGG pathway erf00970
Class: Genetic Information Processing > Translation
